A KEGG organism pathway
Organism: Atopobium sp. oral taxon 416 (Prokaryotes > Bacteria > Actinomycetota > Atopobium)
The steps and any description are KEGG's general ones. This genome's genes are matched to them by orthology.

Reaction sequence 1
(1) D-Glucose 1-phosphate => dTDP-glucose. dTTP + D-Glucose 1-phosphate <=> Diphosphate + dTDP-glucose (R02328, EC 2.7.7.24). Catalysed by glucose-1-phosphate thymidylyltransferase: rfbA (J4859_01775).
(2) dTDP-glucose => dTDP-4-oxo-6-deoxy-D-glucose. dTDP-glucose <=> dTDP-4-oxo-6-deoxy-D-glucose + H2O (R06513, EC 4.2.1.46). Catalysed by dTDP-glucose 4,6-dehydratase: rfbB (J4859_01780), rfbB (J4859_05935).
(3) dTDP-4-oxo-6-deoxy-D-glucose <=> dTDP-4-dehydro-beta-L-rhamnose (R06514, EC 5.1.3.13). Catalysed by dTDP-4-dehydrorhamnose 3,5-epimerase/reductase: J4859_01785.
(4) dTDP-4-dehydro-beta-L-rhamnose => dTDP-L-rhamnose. dTDP-L-rhamnose + NADP+ <=> dTDP-4-dehydro-beta-L-rhamnose + NADPH + H+ (R02777, EC 1.1.1.133). Catalysed by dTDP-4-dehydrorhamnose 3,5-epimerase/reductase: J4859_01785.

Further reactions
- D-Glucose 1-phosphate <=> UDP-glucose. UTP + D-Glucose 1-phosphate <=> Diphosphate + UDP-glucose (R00289, EC 2.7.7.9). Catalysed by UTP--glucose-1-phosphate uridylyltransferase: J4859_14710.
- N-Acetyl-alpha-D-glucosamine 1-phosphate => UDP-N-acetyl-alpha-D-glucosamine. UTP + N-Acetyl-alpha-D-glucosamine 1-phosphate <=> Diphosphate + UDP-N-acetyl-alpha-D-glucosamine (R00416, EC 2.7.7.23). Catalysed by bifunctional UDP-N-acetylglucosamine pyrophosphorylase / glucosamine-1-phosphate N-acetyltransferase: glmU (J4859_02665).

The pathway described above: O-Antigen nucleotide sugar biosynthesis - Atopobium sp. oral taxon 416
KEGG pathway atb00541
Class: Metabolism > Glycan biosynthesis and metabolism

Modules complete in this genome
- dTDP-L-Rha biosynthesis, Glc-1P => dTDP-L-Rha (M00793)
